Galactose metabolism - Mycobacterium lepromatosis
KEGG pathway mlm00052
Organism: Mycobacterium lepromatosis (Prokaryotes > Bacteria > Actinomycetota > Mycobacterium)
Projected from a reference pathway through KEGG orthologs, so not all of it need apply to this organism.
Class: Metabolism > Carbohydrate metabolism

UDP-Galf biosynthesis, UDP-Glc => UDP-Galf (module M01004, complete in this genome)
1. UDP-glucose <=> UDP-alpha-D-galactose (R00291, EC 5.1.3.2). Catalysed by UDP-glucose 4-epimerase: galE (MLPF_0281), galE (MLPF_0433).
2. UDP-alpha-D-galactose <=> UDP-alpha-D-galactofuranose (R00505, EC 5.4.99.9). Catalysed by UDP-galactopyranose mutase: glf (MLPF_0108).

Further reactions
- D-Tagatose 6-phosphate <=> D-Tagatose 1,6-bisphosphate. D-Tagatose 6-phosphate + ATP <=> D-Tagatose 1,6-bisphosphate + ADP (R03236, EC 2.7.1.11). Catalysed by ATP-dependent phosphofructokinase / diphosphate-dependent phosphofructokinase: pfk (MLPF_0989).
- D-Glucose 1-phosphate <=> UDP-glucose. UTP + D-Glucose 1-phosphate <=> Diphosphate + UDP-glucose (R00289, EC 2.7.7.9). Catalysed by UTP--glucose-1-phosphate uridylyltransferase: galU (MLPF_0257).

Modules complete in this genome
- UDP-Galf biosynthesis, UDP-Glc => UDP-Galf (M01004)
